Type I diabetes mellitus - Macaca thibetana thibetana (Pere David's macaque)
KEGG pathway mthb04940
Organism: Macaca thibetana thibetana (Pere David's macaque) (Eukaryotes > Animals > Mammals > Primates)
Projected from a reference pathway through KEGG orthologs, so not all of it need apply to this organism.
Class: Human Diseases > Endocrine and metabolic disease

Type I diabetes mellitus is a disease that results from autoimmune destruction of the insulin-producing beta-cells. Certain beta-cell proteins act as autoantigens after being processed by antigen-presenting cell (APC), such as macrophages and dendritic cells, and presented in a complex with MHC-II molecules on the surface of the APC. Then immunogenic signals from APC activate CD4+ T cells, predominantly of the Th1 subset. Antigen-activated Th1 cells produce IL-2 and IFNgamma. They activate macrophages and cytotoxic CD8+ T cells, and these effector cells may kill islet beta-cells by one or both of two types of mechanisms: (1) direct interactions of antigen-specific cytotoxic T cells with a beta-cell autoantigen-MHC-I complex on the beta-cell, and (2) non-specific inflammatory mediators, such as free radicals/oxidants and cytokines (IL-1, TNFalpha, TNFbeta, IFNgamma). Type I diabetes is a polygenic disease. One of the principle determining genetic factors in diabetes incidence is the inheritance of mutant MHC-II alleles. Another plausible candidate gene is the insulin gene.

[Interactions and regulation (reference wiring, genes placed by orthology)]
* CD80/CD86 activates CD28.
* 126952222 [MHC2] group (126952222 [MHC2], 126952695 [MHC2], 126952697 [MHC2], 126952698 [MHC2], 126952699 [MHC2], 126952700 [MHC2], 126952701 [MHC2], 126952702 [MHC2], 126952777 [MHC2], 126952785 [MHC2], 126952790 [MHC2], 126952792 [MHC2], 126952793 [MHC2], 126952833 [MHC2]) activates 126958307 [TRAV]/126951109 [TRBV].
* 126947251 [MHC1] group (126947251 [MHC1], 126947252 [MHC1], 126953081 [MHC1], 126953085 [MHC1], 126953093 [MHC1], 126953095 [MHC1], 126953097 [MHC1], 126953098 [MHC1], 126953131 [MHC1], 126953169 [MHC1]) activates 126958307 [TRAV]/126951109 [TRBV].
* FASLG activates FAS.

[Genes]
* INS (126935873): insulin isoform X1 [K04526]
* GAD2 (126962871): glutamate decarboxylase [K01580; EC 4.1.1.15]
* GAD1 (126932528): glutamate decarboxylase [K01580; EC 4.1.1.15]
* 126941080: glutamate decarboxylase [K01580; EC 4.1.1.15]
* PTPRN (126932981): receptor-type tyrosine-protein phosphatase-like N isoform X1 [K07817; EC 3.1.3.48]
* PTPRN2 (126951528): receptor-type tyrosine-protein phosphatase N2 [K07817; EC 3.1.3.48]
* CPE (126955356): carboxypeptidase E isoform X1 [K01294; EC 3.4.17.10]
* 126955185: 60 kDa heat shock protein, mitochondrial-like [K04077; EC 5.6.1.7]
* HSPD1 (126932138): 60 kDa heat shock protein, mitochondrial [K04077; EC 5.6.1.7]
* ICA1 (126949952): islet cell autoantigen 1 isoform X1 [K19863]
* 126952222: MHC class II antigen [K06752]
* 126952695: MHC class II antigen [K06752]
* 126952697: MHC class II antigen [K06752]
* 126952698: MHC class II antigen [K06752]
* 126952699: MHC class II antigen [K06752]
* 126952700: MHC class II antigen [K06752]
* 126952701: MHC class II antigen [K06752]
* 126952702: MHC class II antigen [K06752]
* 126952777: MHC class II antigen [K06752]
* 126952785: MHC class II antigen [K06752]
* 126952790: MHC class II antigen [K06752]
* 126952792: MHC class II antigen [K06752]
* 126952793: MHC class II antigen [K06752]
* 126952833: MHC class II antigen [K06752]
* CD80 (126947748): T-lymphocyte activation antigen CD80 [K05412]
* CD86 (126949219): T-lymphocyte activation antigen CD86 isoform X1 [K05413]
* CD28 (126932199): T-cell-specific surface glycoprotein CD28 isoform X1 [K06470]
* IL12A (126949358): interleukin-12 subunit alpha isoform X1 [K05406]
* IL12B (126957215): interleukin-12 subunit beta [K05425]
* IL2 (126955754): interleukin-2 [K05429]
* IFNG (126930989): interferon gamma [K04687]
* 126947251: class I histocompatibility antigen, Gogo-B*0101 alpha chain-like isoform X1 [K06751]
* 126947252: class I histocompatibility antigen, Gogo-B*0103 alpha chain-like [K06751]
* 126953081: patr class I histocompatibility antigen, A-126 alpha chain-like isoform X1 [K06751]
* 126953085: mamu class I histocompatibility antigen, alpha chain F-like isoform X1 [K06751]
* 126953093: class I histocompatibility antigen, Gogo-B*0103 alpha chain-like [K06751]
* 126953095: patr class I histocompatibility antigen, B-1 alpha chain-like isoform X1 [K06751]
* 126953097: LOW QUALITY PROTEIN: patr class I histocompatibility antigen, B-2 alpha chain-like [K06751]
* 126953098: popy class I histocompatibility antigen, alpha chain E isoform X1 [K06751]
* 126953131: saoe class I histocompatibility antigen, A alpha chain-like isoform X1 [K06751]
* 126953169: patr class I histocompatibility antigen, A-5 alpha chain-like [K06751]
* 126958307: T cell receptor alpha chain V region [K10784]
* 126951109: T-cell receptor beta chain V region [K10785]
* FASLG (126941397): tumor necrosis factor ligand superfamily member 6 [K04389]
* FAS (126963192): tumor necrosis factor receptor superfamily member 6 isoform X1 [K04390]
* PRF1 (126962506): perforin 1 [K07818]
* GZMB (126959475): granzyme B [K01353; EC 3.4.21.79]
* LTA (126953146): lymphotoxin-alpha [K05468]
* TNF (126953141): tumor necrosis factor isoform X1 [K03156]
* IL1A (126933365): interleukin-1 alpha isoform X1 [K04383]
* IL1B (126933366): interleukin-1 beta [K04519]

[Compounds on the reference map, across all species]
Hydrogen peroxide; Nitric oxide; Superoxide

[Related pathways]
* Apoptosis; T cell receptor signaling pathway
